5-phospho-alpha-D-ribose 1-diphosphate biosynthesis in Vagococcus salmoninarum

Class: Metabolic intermediate biosynthesis. Proteins placed by automatic annotation (unreviewed entries).

Sub-pathway: 5-phospho-alpha-D-ribose 1-diphosphate from D-ribose 5-phosphate (route I)
Step 1 of 1: ribose-phosphate diphosphokinase (EC 2.7.6.1). Genes: prs (CBF35_14955, A0A429ZB08), prs (CBF35_06395, A0A429ZS85)
  D-ribose 5-phosphate + ATP = 5-phospho-alpha-D-ribose 1-diphosphate + AMP + H(+) [RHEA:15609]

Not placed at a step:
Member: phosphopentomutase (EC 5.4.2.7). Genes: deoB (CBF35_05755, A0A429ZRR6)
  2-deoxy-alpha-D-ribose 1-phosphate = 2-deoxy-D-ribose 5-phosphate [RHEA:27658]
  alpha-D-ribose 1-phosphate = D-ribose 5-phosphate [RHEA:18793]
